Organism: Raphidocelis subcapitata. Proteins placed by automatic annotation (unreviewed entries).

Sub-pathway: L-histidine from 5-phospho-alpha-D-ribose 1-diphosphate
Step 1 of 9: ATP phosphoribosyltransferase (EC 2.4.2.17). Genes: Rsub_04025 (A0A2V0NVR1), Rsub_09422 (A0A2V0P913)
  1-(5-phospho-beta-D-ribosyl)-ATP + diphosphate = 5-phospho-alpha-D-ribose 1-diphosphate + ATP [RHEA:18473]
Step 3 of 9: phosphoribosyl-AMP cyclohydrolase (EC 3.5.4.19); phosphoribosyl-ATP diphosphatase (EC 3.6.1.31). Genes: Rsub_10186 (A0A2V0PD34)
  1-(5-phospho-beta-D-ribosyl)-5'-AMP + H2O = 1-(5-phospho-beta-D-ribosyl)-5-[(5-phospho-beta-D-ribosylamino)methylideneamino]imidazole-4-carboxamide [RHEA:20049]
  1-(5-phospho-beta-D-ribosyl)-ATP + H2O = 1-(5-phospho-beta-D-ribosyl)-5'-AMP + diphosphate + H(+) [RHEA:22828]
Step 4 of 9: 1-(5-phosphoribosyl)-5-[(5-phosphoribosylamino)methylideneamino]imidazole-4-carboxamide isomerase (EC 5.3.1.16). Genes: Rsub_07215 (A0A2V0P3F2)
  1-(5-phospho-beta-D-ribosyl)-5-[(5-phospho-beta-D-ribosylamino)methylideneamino]imidazole-4-carboxamide = 5-[(5-phospho-1-deoxy-D-ribulos-1-ylimino)methylamino]-1-(5-phospho-beta-D-ribosyl)imidazole-4-carboxamide [RHEA:15469]
Step 5 of 9: imidazole glycerol-phosphate synthase (EC 4.3.2.10); glutaminase (EC 3.5.1.2). Genes: Rsub_00822 (A0A2V0NRC0)
  5-[(5-phospho-1-deoxy-D-ribulos-1-ylimino)methylamino]-1-(5-phospho-beta-D-ribosyl)imidazole-4-carboxamide + L-glutamine = D-erythro-1-(imidazol-4-yl)glycerol 3-phosphate + 5-amino-1-(5-phospho-beta-D-ribosyl)imidazole-4-carboxamide + L-glutamate + H(+) [RHEA:24793]
  L-glutamine + H2O = L-glutamate + NH4(+) [RHEA:15889]
Step 9 of 9: histidinol dehydrogenase (EC 1.1.1.23). Genes: Rsub_07554 (A0A2V0PAX8)
  L-histidinol + 2 NAD(+) + H2O = L-histidine + 2 NADH + 3 H(+) [RHEA:20641]

Pathway: L-histidine biosynthesis (amino-acid biosynthesis) in Raphidocelis subcapitata.
